Organism: Fusarium albosuccineum. Proteins placed by automatic annotation (unreviewed entries).

Member: succinate-semialdehyde dehydrogenase (NAD(+)) (EC 1.2.1.24); succinate-semialdehyde dehydrogenase [NAD(P)(+)] (EC 1.2.1.16); succinate-semialdehyde dehydrogenase (NADP(+)) (EC 1.2.1.79). Genes: FALBO_69 (A0A8H4LRR2), FALBO_2703 (A0A8H4PF93)
  succinate semialdehyde + NAD(+) + H2O = succinate + NADH + 2 H(+) [RHEA:13217]
  succinate semialdehyde + NADP(+) + H2O = succinate + NADPH + 2 H(+) [RHEA:13213]

Pathway: 4-aminobutanoate degradation (amino-acid degradation) in Fusarium albosuccineum.
